NAD(+) biosynthesis in candidate division MSBL1 archaeon SCGC-AAA382F02

Class: Cofactor biosynthesis. Proteins placed by automatic annotation (unreviewed entries).

Sub-pathway: NAD(+) from deamido-NAD(+) (ammonia route)
Step 1 of 1: NAD(+) synthase (EC 6.3.1.5). Genes: nadE (AKJ53_00090, A0A133VJB8)
  deamido-NAD(+) + NH4(+) + ATP = AMP + diphosphate + NAD(+) + H(+) [RHEA:21188]
